Pathway: Monobactam biosynthesis - Brachybacterium sp. SGAir0954
KEGG pathway brr00261
Organism: Brachybacterium sp. SGAir0954 (Prokaryotes > Bacteria > Actinomycetota > Brachybacterium)
Derived from the reference map by orthology, which does not show that the pathway is active here.
Class: Metabolism > Biosynthesis of other secondary metabolites

Monobactams are beta-lactam antibiotics containing a monocyclic beta-lactam nucleus, which is structurally different from penicillin and cephalosporin core structures with another fused ring. This diagram shows biosynthesis of nocardicin A, a naturally occurring monobactam, via the pentapeptide formed by condensation of L-4-hydroxyphenylglycine (L-pHPG), L-arginine and L-serine. Other naturally occurring monobactams are also shown but the biosynthetic pathway is not yet fully characterized. Sulfazecin and other 3-aminomonobactamic acid derivatives are derived from serine or threonine, and tabtoxinine-beta-lactam is a phytotoxin. Aztreonam, a synthetic monobactam originally isolated as SQ 26,180 from Chromobacterium violaceum, is the first clinically used monobactam.

Reactions
* L-Aspartate => 4-Phospho-L-aspartate. ATP + L-Aspartate <=> ADP + 4-Phospho-L-aspartate (R00480, EC 2.7.2.4). Catalysed by aspartate kinase: C1N80_04720.
* Sulfate => Adenylyl sulfate. ATP + Sulfate <=> Diphosphate + Adenylyl sulfate (R00529, EC 2.7.7.4). Catalysed by sulfate adenylyltransferase subunit 1: C1N80_09495; sulfate adenylyltransferase subunit 2: C1N80_09500.
* Pyruvate + L-Aspartate 4-semialdehyde => (2S,4S)-4-Hydroxy-2,3,4,5-tetrahydrodipicolinate. L-Aspartate 4-semialdehyde + Pyruvate <=> (2S,4S)-4-Hydroxy-2,3,4,5-tetrahydrodipicolinate + H2O (R10147, EC 4.3.3.7). Catalysed by 4-hydroxy-tetrahydrodipicolinate synthase: dapA (C1N80_13590), C1N80_09400.
* (2S,4S)-4-Hydroxy-2,3,4,5-tetrahydrodipicolinate => 2,3,4,5-Tetrahydrodipicolinate. 2,3,4,5-Tetrahydrodipicolinate + NAD+ + H2O <=> (2S,4S)-4-Hydroxy-2,3,4,5-tetrahydrodipicolinate + NADH + H+ (R04198, EC 1.17.1.8). Catalysed by 4-hydroxy-tetrahydrodipicolinate reductase: C1N80_13620.
* (2S,4S)-4-Hydroxy-2,3,4,5-tetrahydrodipicolinate => 2,3,4,5-Tetrahydrodipicolinate. 2,3,4,5-Tetrahydrodipicolinate + NADP+ + H2O <=> (2S,4S)-4-Hydroxy-2,3,4,5-tetrahydrodipicolinate + NADPH + H+ (R04199, EC 1.17.1.8). Catalysed by 4-hydroxy-tetrahydrodipicolinate reductase: C1N80_13620.

Other genes on the map
* C1N80_04725: aspartate-semialdehyde dehydrogenase [K00133; EC 1.2.1.11]
